Histidine metabolism in Filomicrobium insigne CGMCC 1 6497
Subsystem of EMBL GEMs Filomicrobium insigne CGMCC 1 6497, a genome-scale metabolic model of Filomicrobium insigne CGMCC 1 6497. It holds 11 reactions and 13 genes.
The model file names no subsystems; reactions are grouped by the subsystem or pathway that their identifiers have in BiGG, VMH, KEGG or MetaCyc, so a group may be only a fragment of its pathway.

- H2O + N-Formyl-L-glutamate => Formate + L-Glutamate + 2 H+ in the cytosol. N-Formyl-L-glutamate amidohydrolase (EC 3.5.1.68), encoded by WP_052743858.1.
- L-Glutamate + 3-(Imidazol-4-yl)-2-oxopropyl phosphate => 2-Oxoglutarate + L-Histidinol phosphate in the cytosol. Histidinol-phosphate transaminase (EC 2.6.1.9), encoded by WP_046478206.1.
- H2O + L-Histidinol phosphate => L-Histidinol + Phosphate in the cytosol. Histidinol-phosphatase (EC 3.1.3.15), encoded by WP_046475616.1.
- H2O + L-Histidinol + 2 NAD+ => 3 H+ + L-Histidine + 2 NADH in the cytosol. Histidinol dehydrogenase (EC 1.1.1.23), encoded by WP_090226078.1.
- ATP + Alpha-D-Ribose 5-phosphate <=> AMP + H+ + 5-Phospho-alpha-D-ribose 1-diphosphate in the cytosol. Phosphoribosylpyrophosphate synthetase (EC 2.7.6.1), encoded by WP_046479231.1.
- ATP + 5-Phospho-alpha-D-ribose 1-diphosphate => Diphosphate + 1-(5-Phosphoribosyl)-ATP in the cytosol. ATP phosphoribosyltransferase (EC 2.4.2.17), encoded by WP_046475551.1.
- H2O + 1-(5-Phosphoribosyl)-ATP => H+ + Diphosphate + 1-(5-Phosphoribosyl)-AMP in the cytosol. Phosphoribosyl-ATP pyrophosphatase (EC 3.6.1.31), encoded by WP_046477115.1 or WP_090229340.1.
- H2O + 1-(5-Phosphoribosyl)-AMP => 1-(5-Phosphoribosyl)-5-[(5-phosphoribosylamino)methylideneamino]imidazole-4-carboxamide in the cytosol. Phosphoribosyl-AMP cyclohydrolase (EC 3.5.4.19), encoded by WP_090229340.1.
- 1-(5-Phosphoribosyl)-5-[(5-phosphoribosylamino)methylideneamino]imidazole-4-carboxamide <=> 5-[(5-phospho-1-deoxyribulos-1-ylamino)methylideneamino]-1-(5-phosphoribosyl)imidazole-4-carboxamide in the cytosol. 1-(5-phosphoribosyl)-5-[(5-phosphoribosylamino)methylideneamino)imidazole-4-carboxamide isomerase (EC 5.3.1.16), encoded by WP_090226585.1.
- L-Glutamine + 5-[(5-phospho-1-deoxyribulos-1-ylamino)methylideneamino]-1-(5-phosphoribosyl)imidazole-4-carboxamide => 5-Amino-1-(5-Phospho-D-ribosyl)imidazole-4-carboxamide + D-erythro-1-(Imidazol-4-yl)glycerol 3-phosphate + L-Glutamate + H+ in the cytosol. Imidazole-glycerol-3-phosphate synthase (EC 4.1.3.-), encoded by WP_090229841.1 or (WP_090226579.1 and WP_090226588.1).
- D-erythro-1-(Imidazol-4-yl)glycerol 3-phosphate => H2O + 3-(Imidazol-4-yl)-2-oxopropyl phosphate in the cytosol. Imidazoleglycerol-phosphate dehydratase (EC 4.2.1.19), encoded by WP_090226594.1.

Genes: WP_046475551.1, WP_090226078.1, WP_046475616.1, WP_046478206.1, WP_090229841.1, WP_090226579.1, WP_090226588.1, WP_090226594.1, WP_052743858.1, WP_090229340.1, WP_046477115.1, WP_090226585.1, WP_046479231.1